Menaquinone biosynthesis in Baryphthengus martii

Class: Quinol/quinone metabolism. Proteins placed by automatic annotation (unreviewed entries).

Member: 4-hydroxybenzoate polyprenyltransferase (EC 2.5.1.39). Genes: Ubiad1 (BARMAR_R06125, A0A7K9EKE4)
  menadiol + (2E,6E,10E)-geranylgeranyl diphosphate = menaquinol-4 + diphosphate [RHEA:74083]
  all-trans-decaprenyl diphosphate + 4-hydroxybenzoate = 4-hydroxy-3-(all-trans-decaprenyl)benzoate + diphosphate [RHEA:44564]
